# Phytohormone action > signalling peptides > CRP (cysteine-rich-peptide) category > EPF/EPFL-peptide activity > ERF-peptide receptor (ER)

Organism: Calamus simplicifolius
Source: MapMan bin assignment (PLAZA 5.0)

Genes assigned to this bin (1):
- CALSI_Maker00047311

Identifier: 11.10.2.3.2
Parent bin: Phytohormone action > signalling peptides > CRP (cysteine-rich-peptide) category > EPF/EPFL-peptide activity
